XMP biosynthesis via salvage pathway in Mycoplana dimorpha

Class: Purine metabolism. Proteins placed by automatic annotation (unreviewed entries).

Sub-pathway: XMP from xanthine
Step 1 of 1: xanthine phosphoribosyltransferase (EC 2.4.2.22); hypoxanthine phosphoribosyltransferase (EC 2.4.2.8). Genes: gpt (C7449_11030, A0A2T5ATW3)
  XMP + diphosphate = xanthine + 5-phospho-alpha-D-ribose 1-diphosphate [RHEA:10800]
  IMP + diphosphate = hypoxanthine + 5-phospho-alpha-D-ribose 1-diphosphate [RHEA:17973]
  GMP + diphosphate = guanine + 5-phospho-alpha-D-ribose 1-diphosphate [RHEA:25424]
